Organism: Rothia aeria. Proteins placed by automatic annotation (unreviewed entries).

Sub-pathway: D-alanine from L-alanine
Step 1 of 1: alanine racemase (EC 5.1.1.1). Genes: RA11412_2516 (A0A2Z5R237)
  L-alanine = D-alanine [RHEA:20249]

Pathway: D-alanine biosynthesis (amino-acid biosynthesis) in Rothia aeria.
